Gut microbiome atlas model msp_0786: Nitrotoluene degradation
Organism: unclassified Muribaculaceae (metagenomic species pangenome msp_0786)
3 reactions.
The model file names no subsystems; reactions are grouped by the subsystem or pathway that their identifiers have in BiGG, VMH, KEGG or MetaCyc, so a group may be only a fragment of its pathway.

1. rxn07804, EC 1.-.-.-
   2 NADPH + 2 H+ + Trinitrotoluene -> H2O + 2 NADP + 4-Hydroxylamino-2,6-dinitrotoluene  (cytosol)

2. rxn07807, EC 1.-.-.-
   2 NADH + 2 H+ + Trinitrotoluene -> H2O + 2 NAD + 4-Hydroxylamino-2,6-dinitrotoluene  (cytosol)

3. rxn07832, EC 1.-.-.-
   2 NADH + 2 H+ + Trinitrotoluene <-> H2O + 2 NAD + 2-Hydroxylamino-4,6-dinitrotoluene  (cytosol)